Citrate cycle (TCA cycle) - Buchananella felis
KEGG pathway bfy00020
Organism: Buchananella felis (Prokaryotes > Bacteria > Actinomycetota > Buchananella)
Projected from a reference pathway through KEGG orthologs, so not all of it need apply to this organism.
Only part of this genome's gene assignments is listed here.
Class: Metabolism > Carbohydrate metabolism

Citrate cycle, second carbon oxidation, 2-oxoglutarate => oxaloacetate (module M00011, complete in this genome)
1. 2-Oxoglutarate + Enzyme N6-(lipoyl)lysine => [Dihydrolipoyllysine-residue succinyltransferase] S-succinyldihydrolipoyllysine. Reaction R00621 then R03316 or R01700.
2. [Dihydrolipoyllysine-residue succinyltransferase] S-succinyldihydrolipoyllysine <=> Succinyl-CoA + Enzyme N6-(dihydrolipoyl)lysine. Reaction R02570.
3. Enzyme N6-(dihydrolipoyl)lysine <=> Enzyme N6-(lipoyl)lysine. Enzyme N6-(dihydrolipoyl)lysine + NAD+ <=> Enzyme N6-(lipoyl)lysine + NADH + H+ (R07618, EC 1.8.1.4). Catalysed by dihydrolipoyl dehydrogenase: lpdA (ABYF36_00095).
4. Succinyl-CoA <=> Succinate. ATP + Succinate + CoA <=> ADP + Orthophosphate + Succinyl-CoA (R00405, EC 6.2.1.5). Catalysed by succinyl-CoA synthetase alpha subunit: sucD (ABYF36_06350); succinyl-CoA synthetase beta subunit: sucC (ABYF36_06345).
5. Succinate <=> Fumarate. Quinone + Succinate <=> Hydroquinone + Fumarate (R02164, EC 1.3.5.1). Catalysed by succinate dehydrogenase cytochrome b subunit: ABYF36_06080.
6. Fumarate <=> (S)-Malate. Reaction R01082.
7. (S)-Malate <=> Oxaloacetate. (S)-Malate + NAD+ <=> Oxaloacetate + NADH + H+ (R00342, EC 1.1.1.37). Catalysed by malate dehydrogenase: ABYF36_06375.

Pyruvate oxidation, pyruvate => acetyl-CoA (module M00307, complete in this genome)
1. Pyruvate + Thiamin diphosphate => 2-(alpha-Hydroxyethyl)thiamine diphosphate. Pyruvate + Thiamin diphosphate <=> 2-(alpha-Hydroxyethyl)thiamine diphosphate + CO2 (R00014, EC 1.2.4.1). Catalysed by pyruvate dehydrogenase E1 component: aceE (ABYF36_00525).
2. 2-(alpha-Hydroxyethyl)thiamine diphosphate + Enzyme N6-(lipoyl)lysine <=> [Dihydrolipoyllysine-residue acetyltransferase] S-acetyldihydrolipoyllysine + Thiamin diphosphate (R03270, EC 1.2.4.1). Catalysed by pyruvate dehydrogenase E1 component: aceE.
3. [Dihydrolipoyllysine-residue acetyltransferase] S-acetyldihydrolipoyllysine <=> Acetyl-CoA + Enzyme N6-(dihydrolipoyl)lysine. Acetyl-CoA + Enzyme N6-(dihydrolipoyl)lysine <=> CoA + [Dihydrolipoyllysine-residue acetyltransferase] S-acetyldihydrolipoyllysine (R02569, EC 2.3.1.12). Catalysed by pyruvate dehydrogenase E2 component (dihydrolipoyllysine-residue acetyltransferase): sucB (ABYF36_00100).
Alternative to steps 1-3: Pyruvate => Acetyl-CoA. Pyruvate + CoA + NAD+ <=> Acetyl-CoA + CO2 + NADH + H+ (R00209, EC 1.2.1.104). Catalysed by pyruvate dehydrogenase E1 component: aceE; dihydrolipoyl dehydrogenase: lpdA; pyruvate dehydrogenase E2 component (dihydrolipoyllysine-residue acetyltransferase): sucB.
4. Enzyme N6-(dihydrolipoyl)lysine <=> Enzyme N6-(lipoyl)lysine. Reaction R07618 (lpdA), as in step 3 of module M00011.

Citrate cycle, first carbon oxidation, oxaloacetate => 2-oxoglutarate (module M00010, complete in this genome)
1. Oxaloacetate + Acetyl-CoA <=> Citrate. Reaction R00351.
2. Citrate <=> Isocitrate. Citrate <=> cis-Aconitate + H2O (R01325, EC 4.2.1.3). Catalysed by aconitate hydratase A / 2-methylisocitrate dehydratase: acnA (ABYF36_08260). Then: Isocitrate <=> cis-Aconitate + H2O (R01900, EC 4.2.1.3). Catalysed by aconitate hydratase A / 2-methylisocitrate dehydratase: acnA. Alternatively: Citrate <=> Isocitrate (R01324, EC 4.2.1.3). Catalysed by aconitate hydratase A / 2-methylisocitrate dehydratase: acnA.
3. Isocitrate => 2-Oxoglutarate. Reaction R01899 then R00268 or R00267 or R00709.

Further reactions
Oxaloacetate => Phosphoenolpyruvate. GTP + Oxaloacetate <=> GDP + Phosphoenolpyruvate + CO2 (R00431, EC 4.1.1.32). Catalysed by phosphoenolpyruvate carboxykinase (GTP): ABYF36_02935.
Oxaloacetate => Phosphoenolpyruvate. ITP + Oxaloacetate <=> IDP + Phosphoenolpyruvate + CO2 (R00726, EC 4.1.1.32). Catalysed by phosphoenolpyruvate carboxykinase (GTP): ABYF36_02935.

Modules complete in this genome
Citrate cycle, first carbon oxidation, oxaloacetate => 2-oxoglutarate (M00010)
Citrate cycle, second carbon oxidation, 2-oxoglutarate => oxaloacetate (M00011)
Pyruvate oxidation, pyruvate => acetyl-CoA (M00307)
